Solute transport > carrier-mediated transport > APC superfamily > APC family > cationic amino acid transporter (CAT)
Brachypodium distachyon, MapMan bin assignment (PLAZA 5.0)

Identifier: 24.2.3.5.2
Parent bin: Solute transport > carrier-mediated transport > APC superfamily > APC family

Genes assigned to this bin (11):
Bradi4g01800, LOC100827311, LOC100831376, LOC100840796, LOC100845503, LOC100822215, LOC100844923, LOC100828751, LOC100846208, LOC100828239, LOC100846653
